Alpha-ribazole biosynthesis in Blastomonas natatoria

Class: Nucleoside biosynthesis. Proteins placed by automatic annotation (unreviewed entries).

Sub-pathway: alpha-ribazole from 5,6-dimethylbenzimidazole
Step 1 of 2: nicotinate-nucleotide--dimethylbenzimidazole phosphoribosyltransferase (EC 2.4.2.21). Genes: cobT (C7451_11534, A0A2V3UQV2), C7451_11559 (A0A2V3USP6), C7451_101445 (A0A2V3VF07)
  5,6-dimethylbenzimidazole + nicotinate beta-D-ribonucleotide = alpha-ribazole 5'-phosphate + nicotinate + H(+) [RHEA:11196]
